Organism: Campylobacter portucalensis. Proteins placed by automatic annotation (unreviewed entries).

Sub-pathway: phenylpyruvate from prephenate
Step 1 of 1: prephenate dehydratase (EC 4.2.1.51); chorismate mutase (EC 5.4.99.5). Genes: pheA (F1B92_00350, A0A6L5WH10)
  prephenate + H(+) = 3-phenylpyruvate + CO2 + H2O [RHEA:21648]
  chorismate = prephenate [RHEA:13897]

Pathway: L-phenylalanine biosynthesis (amino-acid biosynthesis) in Campylobacter portucalensis.
